Ribosome 30S subunit in Xenorhabdus nematophila AN61

Genome GCF_000953355.1 (Gammaproteobacteria); 20 of 21 orthologous groups present.

- RpsA, Ribosomal protein S1 (COG0539): XNC2_RS06720 (WP_010846913.1, 557 aa)
- RpsB, Ribosomal protein S2 (COG0052): XNC2_RS16945 (WP_010848617.1, 241 aa)
- RpsC, Ribosomal protein S3 (COG0092): XNC2_RS01355 (WP_010847482.1, 233 aa)
- RpsD, Ribosomal protein S4 or related protein (COG0522): XNC2_RS01440 (WP_013183231.1, 206 aa)
- RpsE, Ribosomal protein S5 (COG0098): XNC2_RS01410 (WP_010847493.1, 166 aa)
- RpsF, Ribosomal protein S6 (COG0360): XNC2_RS02000 (WP_010845247.1, 132 aa)
- RpsG, Ribosomal protein S7 (COG0049): XNC2_RS18485 (WP_010848549.1, 156 aa)
- RpsH, Ribosomal protein S8 (COG0096): XNC2_RS01395 (WP_010847490.1, 130 aa)
- RpsI, Ribosomal protein S9 (COG0103): XNC2_RS17690 (WP_010847761.1, 130 aa)
- RpsJ, Ribosomal protein S10 (COG0051): XNC2_RS01320 (WP_001181005.1, 103 aa)
- RpsK, Ribosomal protein S11 (COG0100): XNC2_RS01435 (WP_002919257.1, 129 aa)
- RpsL, Ribosomal protein S12 (COG0048): XNC2_RS18480 (WP_010848548.1, 124 aa)
- RpsM, Ribosomal protein S13 (COG0099): XNC2_RS01430 (WP_010847498.1, 118 aa)
- RpsN, Ribosomal protein S14 (COG0199): XNC2_RS01390 (WP_010847489.1, 101 aa)
- RpsO, Ribosomal protein S15P/S13E (COG0184): XNC2_RS02215 (WP_010845203.1, 89 aa)
- RpsP, Ribosomal protein S16 (COG0228): XNC2_RS05415 (WP_010845359.1, 82 aa)
- RpsQ, Ribosomal protein S17 (COG0186): XNC2_RS01370 (WP_010847485.1, 84 aa)
- RpsR, Ribosomal protein S18 (COG0238): XNC2_RS02010 (WP_010845245.1, 75 aa)
- RpsS, Ribosomal protein S19 (COG0185): XNC2_RS01345 (WP_010847480.1, 92 aa)
- RpsT, Ribosomal protein S20 (COG0268): XNC2_RS15945 (WP_010846287.1, 86 aa)
Not found in this genome: RpsU (COG0828)
